RNA biosynthesis > RNA polymerase II-dependent transcription > transcription co-activation > SAGA complex > SPT recruitment module > component HAF/TAF1
Triticum dicoccoides, MapMan bin assignment (PLAZA 5.0)

Identifier: 15.3.4.3.3.4
Parent bin: RNA biosynthesis > RNA polymerase II-dependent transcription > transcription co-activation > SAGA complex > SPT recruitment module

Genes assigned to this bin (5):
LOC119330054, LOC119337533, TRIDC7AG072340, TRIDC7AG072350, TRIDC7BG068470
